Pathway: Teichoic acid biosynthesis - Paenibacillus roseipurpureus
KEGG pathway proo00552
Organism: Paenibacillus roseipurpureus (Prokaryotes > Bacteria > Bacilli > Paenibacillus)
The steps and any description are KEGG's general ones. This genome's genes are matched to them by orthology.
Class: Metabolism > Glycan biosynthesis and metabolism

## Reactions
* di-trans,poly-cis-Undecaprenyl diphosphate => di-trans,poly-cis-Undecaprenyl phosphate. di-trans,poly-cis-Undecaprenyl diphosphate + H2O <=> di-trans,poly-cis-Undecaprenyl phosphate + Orthophosphate (R05627, EC 3.6.1.27). Catalysed by undecaprenyl-diphosphatase: MJB10_20055; undecaprenyl-diphosphatase: MJB10_18605.
* UDP-N-acetyl-D-glucosamine + di-trans,poly-cis-Undecaprenyl phosphate => N-Acetyl-alpha-D-glucosaminyl-diphospho-ditrans,octacis-undecaprenol. UDP-N-acetyl-D-glucosamine + di-trans,poly-cis-Undecaprenyl phosphate <=> N-Acetyl-alpha-D-glucosaminyl-diphospho-ditrans,octacis-undecaprenol + UMP (R12859, EC 2.7.8.33). Catalysed by UDP-GlcNAc:undecaprenyl-phosphate/decaprenyl-phosphate GlcNAc-1-phosphate transferase: MJB10_00460.
* N-Acetyl-alpha-D-glucosaminyl-diphospho-ditrans,octacis-undecaprenol + UDP-N-acetyl-D-mannosamine => N-Acetyl-beta-D-mannosaminyl-(1->4)-N-acetyl-alpha-D-glucosaminyl-diphospho-ditrans,octacis-undecaprenol. UDP-N-acetyl-D-mannosamine + N-Acetyl-alpha-D-glucosaminyl-diphospho-ditrans,octacis-undecaprenol <=> N-Acetyl-beta-D-mannosaminyl-(1->4)-N-acetyl-alpha-D-glucosaminyl-diphospho-ditrans,octacis-undecaprenol + UDP (R06129, EC 2.4.1.187). Catalysed by N-acetylglucosaminyldiphosphoundecaprenol N-acetyl-beta-D-mannosaminyltransferase: MJB10_00455, MJB10_22085.
* UDP-N-acetyl-alpha-D-glucosamine => UDP-2-acetamido-4-dehydro-2,6-dideoxyglucose. UDP-N-acetyl-alpha-D-glucosamine <=> UDP-2-acetamido-4-dehydro-2,6-dideoxyglucose + H2O (R10266, EC 4.2.1.135). Catalysed by UDP-N-acetylglucosamine 4,6-dehydratase: MJB10_22260.
* UDP-D-glucose + 1,2-Diacyl-sn-glycerol => beta-Glc-DAG. UDP-D-glucose + 1,2-Diacyl-sn-glycerol <=> UDP + beta-Glc-DAG (R12898, EC 2.4.1.315). Catalysed by processive 1,2-diacylglycerol beta-glucosyltransferase: MJB10_18550, MJB10_21855, MJB10_23010, MJB10_24145.
* UDP-D-glucose + beta-Glc-DAG => Glc2-DAG. UDP-D-glucose + beta-Glc-DAG <=> UDP + Glc2-DAG (R12899, EC 2.4.1.315). Catalysed by processive 1,2-diacylglycerol beta-glucosyltransferase: MJB10_18550, MJB10_21855, MJB10_23010, MJB10_24145.

## Other genes on the map
* MJB10_02465: LCP family protein [K01005; EC 2.7.8.-]
* MJB10_22140: LCP family protein [K01005; EC 2.7.8.-]
* MJB10_00750
* MJB10_04155
